Glycolysis in Xanthobacter versatilis

Class: Carbohydrate degradation. Proteins placed by automatic annotation (unreviewed entries).

Sub-pathway: D-glyceraldehyde 3-phosphate and glycerone phosphate from D-glucose
Step 4 of 4: fructose-bisphosphate aldolase (EC 4.1.2.13). Genes: Xaut_1912 (A7IGL4), Xaut_3077 (A7IJW4)
  beta-D-fructose 1,6-bisphosphate = D-glyceraldehyde 3-phosphate + dihydroxyacetone phosphate [RHEA:14729]

Sub-pathway: pyruvate from D-glyceraldehyde 3-phosphate
Step 5 of 5: pyruvate kinase (EC 2.7.1.40). Genes: Xaut_2370 (A7IHX0)
  pyruvate + ATP = phosphoenolpyruvate + ADP + H(+) [RHEA:18157]
